Protein lipoylation via exogenous pathway in Acidiluteibacter ferrifornacis

Class: Protein modification. Proteins placed by automatic annotation (unreviewed entries).

Sub-pathway: protein N(6)-(lipoyl)lysine from lipoate
Step 1 of 2: lipoate--protein ligase (EC 6.3.1.20). Genes: GQN54_14945 (A0A6N9NNI7)
  L-lysyl-[lipoyl-carrier protein] + (R)-lipoate + ATP = N(6)-[(R)-lipoyl]-L-lysyl-[lipoyl-carrier protein] + AMP + diphosphate + H(+) [RHEA:49288]
